L-asparagine biosynthesis in Mediterraneibacter gnavus CC55_001C

Class: Amino-acid biosynthesis. Proteins placed by automatic annotation (unreviewed entries).

Sub-pathway: L-asparagine from L-aspartate (ammonia route)
Step 1 of 1: aspartate--ammonia ligase (EC 6.3.1.1). Genes: asnA (HMPREF1201_01152, A0A829NLA2)
  L-aspartate + NH4(+) + ATP = L-asparagine + AMP + diphosphate + H(+) [RHEA:11372]
